A KEGG organism pathway
Organism: Prunus avium (sweet cherry) (Eukaryotes > Plants > Eudicots > Rose family)
Genes are placed on KEGG's reference pathway by orthology. The organism may not use every step.

## Reaction sequence 1 (genes listed for only part of it)
Step 1: Pyruvate => (R)-2-Methylmalate. Reaction R07399. No gene is listed for this step.
Step 2: (R)-2-Methylmalate <=> 2-Methylmaleate. (R)-2-Methylmalate <=> 2-Methylmaleate + H2O (R03896, EC 4.2.1.35). Catalysed by 3-isopropylmalate/(R)-2-methylmalate dehydratase large subunit: IIL1 (110756355); 3-isopropylmalate/(R)-2-methylmalate dehydratase small subunit: 110757182.
Step 3: 2-Methylmaleate <=> D-erythro-3-Methylmalate. 2-Methylmaleate + H2O <=> D-erythro-3-Methylmalate (R03898, EC 4.2.1.35). Catalysed by 3-isopropylmalate/(R)-2-methylmalate dehydratase large subunit: IIL1; 3-isopropylmalate/(R)-2-methylmalate dehydratase small subunit: 110757182.
Step 4: D-erythro-3-Methylmalate <=> 2-Oxobutanoate. 2-Oxobutanoate + CO2 + NADH + H+ <=> D-erythro-3-Methylmalate + NAD+ (R00994, EC 1.1.1.85). Catalysed by 3-isopropylmalate dehydrogenase: 110751641.

## Further reactions
Pyruvate => (S)-2-Acetolactate. (S)-2-Acetolactate + CO2 <=> 2 Pyruvate (R00226, EC 2.2.1.6). Catalysed by acetolactate synthase I/II/III large subunit: 110754950, 110755927; acetolactate synthase I/III small subunit: 110756102, 110756914.

This pathway is C5-Branched dibasic acid metabolism - Prunus avium (sweet cherry).
KEGG pathway pavi00660
Class: Metabolism > Carbohydrate metabolism
